One subsystem of EMBL GEMs Mycobacterium moriokaense CIP105393, a genome-scale metabolic model of Mycobacterium moriokaense CIP105393: 4 reactions and 4 genes.
The model file names no subsystems; reactions are grouped by the subsystem or pathway that their identifiers have in BiGG, VMH, KEGG or MetaCyc, so a group may be only a fragment of its pathway.

reaction | equation | compartment | EC | gene rule | PMID
3-hydroxyacyl-CoA dehydratase (3-hydroxyisobutyryl-CoA) (mitochondria) | H2O + 2-Methylprop-2-enoyl-CoA → (S)-3-Hydroxyisobutyryl-CoA | cytosol | 4.2.1.17 | - | -
2 Methylprop 2 enoyl CoA  2 Methylbut 2 enoyl CoA | H2O + Trans-2-Methylbut-2-enoyl-CoA ⇌ (S)-3-Hydroxy-2-methylbutyryl-CoA | cytosol | 4.2.1.17 | WP_083153017.1 or WP_083156463.1 | -
3 hydroxyacyl CoA dehydrogenase  2 Methylacetoacetyl CoA | NAD+ + (S)-3-Hydroxy-2-methylbutyryl-CoA ⇌ H+ + NADH + 2-Methyl-3-acetoacetyl-CoA | cytosol | 1.1.1.35 | - | -
2-Methylacetyl-CoA thiolase | CoA + 2-Methyl-3-acetoacetyl-CoA → Acetyl-CoA + Propanoyl-CoA | cytosol | 2.3.1.9 | WP_083148885.1 or WP_083150337.1 | -

Genes: WP_083153017.1, WP_083156463.1, WP_083148885.1, WP_083150337.1

Subsystem: Valine, leucine and isoleucine degradation